Organism: Streptomyces zinciresistens K42. Proteins placed by automatic annotation (unreviewed entries).

Member: pyridoxal 5'-phosphate synthase (glutamine hydrolyzing) (EC 4.3.3.6). Genes: pdxS (SZN_03572, G2G5G1)
  aldehydo-D-ribose 5-phosphate + D-glyceraldehyde 3-phosphate + L-glutamine = pyridoxal 5'-phosphate + L-glutamate + phosphate + 3 H2O + H(+) [RHEA:31507]
Member: pyridoxal 5'-phosphate synthase (glutamine hydrolyzing) (EC 4.3.3.6); glutaminase (EC 3.5.1.2). Genes: pdxT (SZN_03567, G2G5G0)
  aldehydo-D-ribose 5-phosphate + D-glyceraldehyde 3-phosphate + L-glutamine = pyridoxal 5'-phosphate + L-glutamate + phosphate + 3 H2O + H(+) [RHEA:31507]
  L-glutamine + H2O = L-glutamate + NH4(+) [RHEA:15889]

Pathway: pyridoxal 5'-phosphate biosynthesis (cofactor biosynthesis) in Streptomyces zinciresistens K42.
